Pathway: Alanine, aspartate and glutamate metabolism - Exiguobacterium sibiricum
KEGG pathway esi00250
Organism: Exiguobacterium sibiricum (Prokaryotes > Bacteria > Bacilli > Exiguobacterium)
Derived from the reference map by orthology, which does not show that the pathway is active here.
Class: Metabolism > Amino acid metabolism

Reactions:
- Succinate semialdehyde => Succinate. Succinate semialdehyde + NAD+ + H2O <=> Succinate + NADH + H+ (R00713, EC 1.2.1.16). Catalysed by succinate-semialdehyde dehydrogenase / glutarate-semialdehyde dehydrogenase: Exig_0263, Exig_1464.
- Succinate semialdehyde => Succinate. Succinate semialdehyde + NADP+ + H2O <=> Succinate + NADPH + H+ (R00714, EC 1.2.1.16, 1.2.1.79). Catalysed by succinate-semialdehyde dehydrogenase / glutarate-semialdehyde dehydrogenase: Exig_0263, Exig_1464.
- L-Glutamate <=> Ammonia + 2-Oxoglutarate. L-Glutamate + NAD+ + H2O <=> 2-Oxoglutarate + Ammonia + NADH + H+ (R00243, EC 1.4.1.2). Catalysed by glutamate dehydrogenase: Exig_1813.
- L-Glutamate <=> Ammonia + 2-Oxoglutarate. L-Glutamate + NADP+ + H2O <=> 2-Oxoglutarate + Ammonia + NADPH + H+ (R00248, EC 1.4.1.13). Catalysed by glutamate synthase (NADPH) large chain: Exig_1724; glutamate synthase (NADPH) small chain: Exig_1723.
- L-Glutamine + 2-Oxoglutarate => L-Glutamate. 2 L-Glutamate + NADP+ <=> L-Glutamine + 2-Oxoglutarate + NADPH + H+ (R00114, EC 1.4.1.13). Catalysed by glutamate synthase (NADPH) large chain: Exig_1724; glutamate synthase (NADPH) small chain: Exig_1723.
- L-Glutamate => L-Glutamine. ATP + L-Glutamate + Ammonia <=> ADP + Orthophosphate + L-Glutamine (R00253, EC 6.3.1.2). Catalysed by glutamine synthetase: Exig_1083.
- L-Glutamine => Ammonia + L-Glutamate. L-Glutamine + H2O <=> L-Glutamate + Ammonia (R00256, EC 3.5.1.2, 6.3.5.5). Catalysed by glutaminase: Exig_0473; carbamoyl-phosphate synthase large subunit: Exig_0573, Exig_1943, Exig_2578; carbamoyl-phosphate synthase small subunit: Exig_0572, Exig_1944; phosphoribosylformylglycinamidine synthase subunit PurQ / glutaminase: Exig_0452.
- L-Glutamine => Carbamoyl phosphate. 2 ATP + L-Glutamine + HCO3- + H2O <=> 2 ADP + Orthophosphate + L-Glutamate + Carbamoyl phosphate (R00575, EC 6.3.5.5). Catalysed by carbamoyl-phosphate synthase large subunit: Exig_0573, Exig_1943, Exig_2578; carbamoyl-phosphate synthase small subunit: Exig_0572, Exig_1944.
- L-Glutamine => D-Glucosamine 6-phosphate. L-Glutamine + D-Fructose 6-phosphate <=> L-Glutamate + D-Glucosamine 6-phosphate (R00768, EC 2.6.1.16). Catalysed by glutamine---fructose-6-phosphate transaminase (isomerizing): Exig_0141.
- L-Glutamine => 5-Phosphoribosylamine. 5-Phosphoribosylamine + Diphosphate + L-Glutamate <=> L-Glutamine + 5-Phospho-alpha-D-ribose 1-diphosphate + H2O (R01072, EC 2.4.2.14). Catalysed by amidophosphoribosyltransferase: Exig_0454.
- (S)-1-Pyrroline-5-carboxylate <=> L-Glutamate. (S)-1-Pyrroline-5-carboxylate + NAD+ + 2 H2O <=> L-Glutamate + NADH + H+ (R00707, EC 1.2.1.88). Catalysed by 1-pyrroline-5-carboxylate dehydrogenase: Exig_2513.
- (S)-1-Pyrroline-5-carboxylate <=> L-Glutamate. (S)-1-Pyrroline-5-carboxylate + NADP+ + 2 H2O <=> L-Glutamate + NADPH + H+ (R00708, EC 1.2.1.88). Catalysed by 1-pyrroline-5-carboxylate dehydrogenase: Exig_2513.
- Pyruvate => L-Alanine. L-Alanine + NAD+ + H2O <=> Pyruvate + Ammonia + NADH + H+ (R00396, EC 1.4.1.1). Catalysed by alanine dehydrogenase: Exig_2869.
- L-Aspartate <=> Oxaloacetate. L-Aspartate + 2-Oxoglutarate <=> Oxaloacetate + L-Glutamate (R00355, EC 2.6.1.1). Catalysed by aspartate aminotransferase: Exig_1774.
- L-Aspartate => Oxaloacetate. L-Aspartate + H2O + Oxygen <=> Oxaloacetate + Ammonia + Hydrogen peroxide (R00357, EC 1.4.3.16). Catalysed by L-aspartate oxidase: Exig_2101.
- L-Aspartate => L-Asparagine. ATP + L-Aspartate + Ammonia <=> AMP + Diphosphate + L-Asparagine (R00483, EC 6.3.1.1). Catalysed by aspartate--ammonia ligase: Exig_0582.
- L-Asparagine => L-Aspartate. L-Asparagine + H2O <=> L-Aspartate + Ammonia (R00485, EC 3.5.1.1). Catalysed by L-asparaginase: Exig_1811.
- L-Aspartate => N6-(1,2-Dicarboxyethyl)-AMP. GTP + IMP + L-Aspartate <=> GDP + Orthophosphate + N6-(1,2-Dicarboxyethyl)-AMP (R01135, EC 6.3.4.4). Catalysed by adenylosuccinate synthase: Exig_3032.
- N6-(1,2-Dicarboxyethyl)-AMP => Fumarate. N6-(1,2-Dicarboxyethyl)-AMP <=> Fumarate + AMP (R01083, EC 4.3.2.2). Catalysed by adenylosuccinate lyase: Exig_0449.
- L-Aspartate => N-Carbamoyl-L-aspartate. Carbamoyl phosphate + L-Aspartate <=> Orthophosphate + N-Carbamoyl-L-aspartate (R01397, EC 2.1.3.2). Catalysed by aspartate carbamoyltransferase catalytic subunit: Exig_1946.
- L-Aspartate => N-(L-Arginino)succinate. ATP + L-Citrulline + L-Aspartate <=> AMP + Diphosphate + N-(L-Arginino)succinate (R01954, EC 6.3.4.5). Catalysed by argininosuccinate synthase: Exig_0483.
- N-(L-Arginino)succinate => Fumarate. N-(L-Arginino)succinate <=> Fumarate + L-Arginine (R01086, EC 4.3.2.1). Catalysed by argininosuccinate lyase: Exig_0484.
